Carbohydrate-active enzymes of one genome, by CAZy family (locus or protein name [GenBank protein]).
Glycoside Hydrolases (GH) in 43 proteins; GlycosylTransferases (GT) in 56 proteins; Carbohydrate Esterases (CE) in 7 proteins; Carbohydrate-Binding Modules (CBM) in 4 proteins

GH2
  ACRAJ3_17605 [XVG13759.1]
GH3
  ACRAJ3_01615 [XVG15440.1]
  ACRAJ3_15955 [XVG13460.1]
GH13
  ACRAJ3_08580 (TreZ) [XVG16687.1]
  ACRAJ3_08545 (TreY) [XVG17554.1]
  ACRAJ3_02570 [XVG15614.1]
  ACRAJ3_23315 (TreS) [XVG14769.1]
  ACRAJ3_02960 [XVG15679.1]
GH15
  ACRAJ3_10290 [XVG17005.1]
  ACRAJ3_21870 (OtsB) [XVG14512.1]
  ACRAJ3_24020 (fragment) [XVG14900.1]
  ACRAJ3_24190 [XVG14933.1]
GH19
  ACRAJ3_05875 [XVG16202.1]
GH25
  ACRAJ3_11025 [XVG17133.1]
  ACRAJ3_09550 [XVG16869.1]
  ACRAJ3_09150 [XVG16790.1]
  ACRAJ3_11365 [XVG17201.1]
GH26
  ACRAJ3_10760 [XVG17579.1]
GH39
  ACRAJ3_15700 [XVG13414.1]
  ACRAJ3_15710 [XVG13416.1]
GH57
  ACRAJ3_10635 [XVG17578.1]
GH63
  ACRAJ3_19145 (GgH) [XVG14026.1]
GH65
  ACRAJ3_06895 [XVG16375.1]
GH76
  ACRAJ3_15015 [XVG13292.1]
GH77
  ACRAJ3_02095 (MalQ) [XVG15527.1]
GH88
  ACRAJ3_17210 [XVG13683.1]
GH140
  ACRAJ3_16480 [XVG13553.1]
GH178
  ACRAJ3_23045 [XVG14721.1]
GH183
  ACRAJ3_21285 [XVG14411.1]
GHnc
  ACRAJ3_15780 [XVG13430.1]
  ACRAJ3_00835 [XVG15299.1]
  ACRAJ3_13950 [XVG13093.1]
  ACRAJ3_23620 [XVG14827.1]
  ACRAJ3_24755 [XVG15038.1]
  ACRAJ3_01060 [XVG15340.1]
  ACRAJ3_24995 [XVG17729.1]
  ACRAJ3_00090 [XVG15161.1]
  ACRAJ3_05570 [XVG16150.1]
  ACRAJ3_01055 [XVG15339.1]
  ACRAJ3_11730 [XVG17270.1]
GT1
  ACRAJ3_01440 (fragment) [XVG15408.1]
  ACRAJ3_04105 [XVG15887.1]
  ACRAJ3_12595 (fragment) [XVG17423.1]
  ACRAJ3_06420 [XVG16301.1]
GT2
  ACRAJ3_20655 (Glft1) [XVG14304.1]
  ACRAJ3_20590 [XVG14291.1]
  ACRAJ3_08775 [XVG16723.1]
  ACRAJ3_10770 [XVG17087.1]
  ACRAJ3_12125 [XVG17340.1]
  ACRAJ3_24945 [XVG15072.1]
  ACRAJ3_13230 (MftF) [XVG12966.1]
  ACRAJ3_07325 [XVG16452.1]
  ACRAJ3_15770 [XVG13428.1]
  ACRAJ3_20435 [XVG14262.1]
  ACRAJ3_13155 [XVG12951.1]
  ACRAJ3_23405 [XVG14786.1]
GT4
  ACRAJ3_14200 [XVG13140.1]
  ACRAJ3_01015 (GlgA) [XVG15331.1]
  ACRAJ3_10640 [XVG17065.1]
  ACRAJ3_14775 [XVG13245.1]
  ACRAJ3_23035 [XVG14719.1]
  ACRAJ3_08855 [XVG16736.1]
  ACRAJ3_15675 [XVG13409.1]
  ACRAJ3_15325 [XVG13350.1]
  ACRAJ3_15690 [XVG13412.1]
  ACRAJ3_15755 [XVG13425.1]
  ACRAJ3_16000 [XVG13469.1]
  ACRAJ3_13655 [XVG13039.1]
  ACRAJ3_13960 (MshA) [XVG13095.1]
  ACRAJ3_04595 [XVG15970.1]
GT20
  ACRAJ3_14185 [XVG13137.1]
  ACRAJ3_22470 [XVG14623.1]
GT26
  ACRAJ3_15330 [XVG13351.1]
GT28
  ACRAJ3_08695 (MurG) [XVG16708.1]
GT35
  ACRAJ3_02575 (GlgP) [XVG15615.1]
GT39
  ACRAJ3_24690 [XVG15025.1]
GT51
  ACRAJ3_21370 [XVG17689.1]
  ACRAJ3_18940 [XVG17661.1]
  ACRAJ3_18985 [XVG13997.1]
GT53
  ACRAJ3_20495 [XVG14272.1]
  ACRAJ3_10725 [XVG17082.1]
  ACRAJ3_20500 [XVG14273.1]
GT81
  ACRAJ3_00990 [XVG15326.1]
GT83
  ACRAJ3_20595 [XVG14292.1]
GT85
  ACRAJ3_20545 [XVG14282.1]
GT87
  ACRAJ3_17805 [XVG13797.1]
  ACRAJ3_00855 [XVG15302.1]
  ACRAJ3_19805 [XVG14149.1]
GT89
  ACRAJ3_20450 (ZomB) [XVG14264.1]
GT119
  ACRAJ3_19740 [XVG14137.1]
  ACRAJ3_01845 [XVG15481.1]
  ACRAJ3_08700 (FtsW) [XVG17557.1]
GTnc
  ACRAJ3_14780 [XVG13246.1]
  ACRAJ3_15340 [XVG13353.1]
  ACRAJ3_14785 [XVG13247.1]
  ACRAJ3_06345 [XVG16287.1]
CE1
  ACRAJ3_23250 [XVG14758.1]
  ACRAJ3_20460 [XVG14266.1]
  ACRAJ3_20455 [XVG14265.1]
CE4
  ACRAJ3_14855 [XVG13261.1]
CE14
  ACRAJ3_00885 (MshB) [XVG15308.1]
  ACRAJ3_00105 (McA) [XVG15164.1]
  ACRAJ3_02025 [XVG15513.1]
CBM48+GH13
  ACRAJ3_02565 (GlgB) [XVG15613.1]
  ACRAJ3_10690 (GlgX) [XVG17075.1]
  ACRAJ3_08540 (GlgX) [XVG16680.1]
CBM50
  ACRAJ3_06715 [XVG16350.1]

Together, these records describe Rhodococcus pyridinivorans DMU114.